A KEGG organism pathway
Organism: Tolypothrix sp. PCC 7910 (Prokaryotes > Bacteria > Cyanobacteriota > Tolypothrix)
Derived from the reference map by orthology, which does not show that the pathway is active here.

Reactions:
- di-trans,poly-cis-Undecaprenyl diphosphate => di-trans,poly-cis-Undecaprenyl phosphate. di-trans,poly-cis-Undecaprenyl diphosphate + H2O <=> di-trans,poly-cis-Undecaprenyl phosphate + Orthophosphate (R05627, EC 3.6.1.27). Catalysed by undecaprenyl-diphosphatase: HCG51_30945.
- UDP-N-acetyl-D-glucosamine + di-trans,poly-cis-Undecaprenyl phosphate => N-Acetyl-alpha-D-glucosaminyl-diphospho-ditrans,octacis-undecaprenol. UDP-N-acetyl-D-glucosamine + di-trans,poly-cis-Undecaprenyl phosphate <=> N-Acetyl-alpha-D-glucosaminyl-diphospho-ditrans,octacis-undecaprenol + UMP (R12859, EC 2.7.8.33). Catalysed by UDP-GlcNAc:undecaprenyl-phosphate/decaprenyl-phosphate GlcNAc-1-phosphate transferase: HCG51_22745, HCG51_31340.
- N-Acetyl-alpha-D-glucosaminyl-diphospho-ditrans,octacis-undecaprenol + UDP-N-acetyl-D-mannosamine => N-Acetyl-beta-D-mannosaminyl-(1->4)-N-acetyl-alpha-D-glucosaminyl-diphospho-ditrans,octacis-undecaprenol. UDP-N-acetyl-D-mannosamine + N-Acetyl-alpha-D-glucosaminyl-diphospho-ditrans,octacis-undecaprenol <=> N-Acetyl-beta-D-mannosaminyl-(1->4)-N-acetyl-alpha-D-glucosaminyl-diphospho-ditrans,octacis-undecaprenol + UDP (R06129, EC 2.4.1.187). Catalysed by N-acetylglucosaminyldiphosphoundecaprenol N-acetyl-beta-D-mannosaminyltransferase: HCG51_05350, HCG51_14535.

Other genes on the map:
- HCG51_05400: LCP family protein [K01005; EC 2.7.8.-]
- HCG51_30335: LCP family protein [K01005; EC 2.7.8.-]

The pathway described above: Teichoic acid biosynthesis - Tolypothrix sp. PCC 7910
KEGG pathway toq00552
Class: Metabolism > Glycan biosynthesis and metabolism

Teichoic acids (TAs) are a class of cell surface glycopolymers found in the cell wall of Gram-positive bacteria. They are anionic polymers consisting of glycerol phosphate (GroP) or ribitol phosphate (RboP) repeat units linked by phosphodiester bonds. There are two types of teichoic acids: wall teichoic acid (WTA), which is attached to peptidoglycan by a disaccharide linkage unit, and lipoteichoic acid (LTA), which is attached to the plasma membrane by the Glc-DAG anchor. The repat units of both WTA and LTA may further be modified by glycosyl residues and/or D-alanine esters, generating structural variations.
